1206722.4 (emmamglass/ProbioticsAndWomensHealth): Styrene degradation
Organism: Nocardia araoensis NBRC 100135
4 reactions and 16 genes.
The model file names no subsystems; reactions are grouped by the subsystem or pathway that their identifiers have in BiGG, VMH, KEGG or MetaCyc, so a group may be only a fragment of its pathway.
The model names genes by KEGG entries, such as nod:FOH10_15260. These are probably homologs, not this organism's own genes.

1. Acrylamidase, EC 3.5.1.4
   Acrylamide + H2O => NH3 + Acrylate  (cytosol)
   Genes: nod:FOH10_15260 or noz:DMB37_37920 or noz:DMB37_23165 or noz:DMB37_27875 or sro:Sros_0781 or noz:DMB37_30450 or sct:SCAT_3582 or vei:Veis_0353 or lagg:B0E33_10030

2. rxn03799, EC 2.8.3.12
   Acetyl-CoA + Acrylate <=> Acetate + Acrylyl-CoA  (cytosol)
   Genes: thu:AC731_008505 or nbr:O3I_002825

3. rxn03704, EC 1.13.11.2
   3-Vinylcatechol + O2 => H+ + 2-Hydroxy-6-oxoocta-2,4,7-trienoate  (cytosol)
   Genes: reu:Reut_B5807

4. 2-Hydroxy-6-oxoocta-2,4,7-trienoate formylhydrolase, EC 3.7.1.9
   2-Hydroxy-6-oxoocta-2,4,7-trienoate + H2O => Acrylate + Oxopent-4-enoate + H+  (cytosol)
   Genes: lch:Lcho_3344 or pat:Patl_0074 or roa:Pd630_LPD12026 or pcar:PC2016_1616

Genes: lch:Lcho_3344, pat:Patl_0074, roa:Pd630_LPD12026, pcar:PC2016_1616, nod:FOH10_15260, noz:DMB37_37920, noz:DMB37_23165, noz:DMB37_27875, sro:Sros_0781, noz:DMB37_30450, sct:SCAT_3582, vei:Veis_0353, lagg:B0E33_10030, reu:Reut_B5807, thu:AC731_008505, nbr:O3I_002825